Anaplerotic Reactions in Alcanivorax hongdengensis A 11 3
Subsystem of EMBL GEMs Alcanivorax hongdengensis A 11 3, a genome-scale metabolic model of Alcanivorax hongdengensis A 11 3. It holds 7 reactions and 7 genes.
The model file names no subsystems; reactions are grouped by the subsystem or pathway that their identifiers have in BiGG, VMH, KEGG or MetaCyc, so a group may be only a fragment of its pathway.

- Isocitrate -> Glyoxylate + Succinate in the cytosol. Isocitrate lyase (EC 4.1.3.1), encoded by WP_008930091.1.
- Acetyl-CoA + Glyoxylate + H2O -> CoA + H+ + L-Malate in the cytosol. Malate synthase (EC 2.3.3.9), encoded by WP_008930372.1.
- L-Malate + NAD+ -> CO2 + NADH + Pyruvate in the cytosol. Malic enzyme (NAD) (EC 1.1.1.39), encoded by WP_008927478.1.
- H2O + Diphosphate -> H+ + 2 Phosphate in the cytosol. Inorganic diphosphatase (EC 3.6.1.1), encoded by WP_008927812.1 or WP_083851750.1.
- H2O + Inorganic triphosphate -> H+ + Phosphate + Diphosphate in the cytosol. Inorganic triphosphatase (EC 3.6.1.25), encoded by WP_083851750.1.
- CO2 + H2O + Phosphoenolpyruvate -> H+ + Oxaloacetate + Phosphate in the cytosol. Phosphoenolpyruvate carboxylase (EC 4.1.1.31), encoded by WP_008929579.1.
- ATP + Oxaloacetate -> ADP + CO2 + Phosphoenolpyruvate in the cytosol. Phosphoenolpyruvate carboxykinase (EC 4.1.1.49), encoded by WP_008928553.1.